Organism: Clostridium saccharobutylicum DSM 13864. Proteins placed by automatic annotation (unreviewed entries).

Sub-pathway: glutathione from L-cysteine and L-glutamate
Step 1 of 2: glutamate--cysteine ligase (EC 6.3.2.2); glutathione synthase (EC 6.3.2.3). Genes: gshAB (CLSA_c14750, U5MPI0)
  L-cysteine + L-glutamate + ATP = gamma-L-glutamyl-L-cysteine + ADP + phosphate + H(+) [RHEA:13285]
  gamma-L-glutamyl-L-cysteine + glycine + ATP = glutathione + ADP + phosphate + H(+) [RHEA:13557]

Pathway: glutathione biosynthesis (sulfur metabolism) in Clostridium saccharobutylicum DSM 13864.
